Organism: Clostridium vincentii. Proteins placed by automatic annotation (unreviewed entries).

Other members. Genes: CLVI_22880 (A0A2T0BCQ4)

Pathway: alginate biosynthesis (glycan biosynthesis) in Clostridium vincentii.
